One subsystem of 536441.7 (emmamglass/ProbioticsAndWomensHealth), a genome-scale metabolic model of Chryseobacterium taklimakanense: 3 reactions and 4 genes.
The model file names no subsystems; reactions are grouped by the subsystem or pathway that their identifiers have in BiGG, VMH, KEGG or MetaCyc, so a group may be only a fragment of its pathway.

reaction | equation | compartment | EC | gene rule | PMID
Glutamate Racemase | L-Glutamate <=> D-Glutamate | cytosol | 5.1.1.3 | ctak:4412677_01207 | -
UDP-N-acetylmuramoyl-L-alanine:D-glutamate ligase(ADP-forming) | UDP-N-acetylmuramoyl-L-alanine + ATP + D-Glutamate => UDP-N-acetylmuramoyl-L-alanyl-D-glutamate + ADP + Phosphate + H+ | cytosol | 6.3.2.9 | ctak:4412677_01683 | -
UDP-N-acetylmuramate:L-alanine ligase (ADP-forming) | UDP-MurNAc + ATP + L-Alanine => UDP-N-acetylmuramoyl-L-alanine + ADP + Phosphate + H+ | cytosol | 6.3.2.8 | ctak:4412677_01638 or ctak:4412677_01686 | -

Genes: ctak:4412677_01207, ctak:4412677_01638, ctak:4412677_01686, ctak:4412677_01683

Subsystem: D-Glutamine and D-glutamate metabolism